Menaquinone biosynthesis in Desulfatibacillum aliphaticivorans

Class: Quinol/quinone metabolism. Proteins placed by automatic annotation (unreviewed entries).

Sub-pathway: menaquinol from 1,4-dihydroxy-2-naphthoate
Step 1 of 2: 1,4-dihydroxy-2-naphthoate polyprenyltransferase (EC 2.5.1.74). Genes: menA (Dalk_1407, B8FA11), menA (Dalk_4497, B8FCL3)
  an all-trans-polyprenyl diphosphate + 1,4-dihydroxy-2-naphthoate + H(+) = a 2-demethylmenaquinol + CO2 + diphosphate [RHEA:26478]
Step 2 of 2: demethylmenaquinone methyltransferase (EC 2.1.1.163). Genes: menG (Dalk_4499, B8FCL5)
  a 2-demethylmenaquinol + S-adenosyl-L-methionine = a menaquinol + S-adenosyl-L-homocysteine + H(+) [RHEA:42640]

Not placed at a step:
Member: 2-succinyl-5-enolpyruvyl-6-hydroxy-3-cyclohexene-1-carboxylic-acid synthase (EC 2.2.1.9). Genes: menD (Dalk_1405, B8FA09)
  isochorismate + 2-oxoglutarate + H(+) = 5-enolpyruvoyl-6-hydroxy-2-succinyl-cyclohex-3-ene-1-carboxylate + CO2 [RHEA:25593]
Member: 1,4-dihydroxy-2-naphthoyl-CoA synthase (EC 4.1.3.36). Genes: menB (Dalk_1406, B8FA10)
  2-succinylbenzoyl-CoA + H(+) = 1,4-dihydroxy-2-naphthoyl-CoA + H2O [RHEA:26562]
